Organism: Lotus japonicus
Source: MapMan bin assignment (MapMan store resource 543)

Photoperiod pathway (8):
lotjagi3g1v0495300 lotjagi4g1v0296600 lotjagi1g1v0523200 lotjagi1g1v0375000 lotjagi3g1v0290000 lotjagi5g1v0144800 lotjagi5g1v0050300 lotjagi3g1v0556400

Autonomous floral-promotion pathway (11):
lotjagi6g1v0231800, lotjagi5g1v0177100, lotjagi1g1v0712300, lotjagi1g1v0782800, lotjagi3g1v0319700, lotjagi1g1v0758600_lc, lotjagi1g1v0767300, lotjagi5g1v0131000, lotjagi4g1v0332700, lotjagi3g1v0025800, lotjagi1g1v0758000_lc

Modulation (19):
lotjagi1g1v0020700, lotjagi1g1v0115300, lotjagi1g1v0212200, lotjagi1g1v0317800_lc, lotjagi1g1v0330700, lotjagi1g1v0552300, lotjagi1g1v0638100, lotjagi1g1v0676500, lotjagi2g1v0003200, lotjagi2g1v0146400, lotjagi2g1v0378700, lotjagi3g1v0057900, lotjagi3g1v0124600, lotjagi3g1v0132600, lotjagi3g1v0176000, lotjagi4g1v0408600, lotjagi4g1v0460100, lotjagi5g1v0143900, lotjagi6g1v0329500

Floral meristem identity control (24):
lotjagi4g1v0256500, lotjagi4g1v0124200, lotjagi2g1v0384800, lotjagi4g1v0367500, lotjagi3g1v0380600, lotjagi1g1v0156900, lotjagi1g1v0210500, lotjagi1g1v0266500, lotjagi2g1v0327100, lotjagi2g1v0291400, lotjagi4g1v0256600, lotjagi1g1v0332600, lotjagi1g1v0517500_lc, lotjagi4g1v0168500, lotjagi5g1v0089500, lotjagi2g1v0291500, lotjagi1g1v0473200, lotjagi2g1v0248000, lotjagi1g1v0137400, lotjagi2g1v0270400, lotjagi4g1v0039000, lotjagi1g1v0517400, lotjagi4g1v0019300, lotjagi1g1v0424800

MapMan bin: Plant reproduction > flowering
Identifier: 28.1
Parent bin: Plant reproduction
Child terms with annotated genes: Plant reproduction > flowering > photoperiod pathway (8); Plant reproduction > flowering > autonomous floral-promotion pathway (11); Plant reproduction > flowering > flowering modulation (19); Plant reproduction > flowering > floral meristem identity control (24)
